GDP-alpha-D-mannose biosynthesis in Sparus aurata

Class: Nucleotide-sugar biosynthesis. Proteins placed by automatic annotation (unreviewed entries).

Sub-pathway: alpha-D-mannose 1-phosphate from D-fructose 6-phosphate
Step 1 of 2: mannose-6-phosphate isomerase (EC 5.3.1.8). Genes: mpi (A0A671X7M3)
  D-mannose 6-phosphate = D-fructose 6-phosphate [RHEA:12356]
Step 2 of 2: phosphomannomutase (EC 5.4.2.8). Genes: pmm2 (A0A671UVY5), pmm1 (A0A671VIC3)
  alpha-D-mannose 1-phosphate = D-mannose 6-phosphate [RHEA:11140]

Not placed at a step:
Other members. Genes: gmppb (A0A671XVR1)
